# Oxidative phosphorylation - Phreatobacter stygius
KEGG pathway pstg00190
Organism: Phreatobacter stygius (Prokaryotes > Bacteria > Alphaproteobacteria > Phreatobacter)
Projected from a reference pathway through KEGG orthologs, so not all of it need apply to this organism.
Class: Metabolism > Energy metabolism

Reactions
  Succinate + Quinone => Fumarate + Hydroquinone. Quinone + Succinate <=> Hydroquinone + Fumarate (R02164, EC 1.3.5.1). Catalysed by succinate dehydrogenase flavoprotein subunit: E8M01_19095; succinate dehydrogenase iron-sulfur subunit: E8M01_17180; succinate dehydrogenase cytochrome b subunit: sdhC (E8M01_19085); succinate dehydrogenase membrane anchor subunit: sdhD (E8M01_19090).
  Ubiquinone + NADH + H+ => Ubiquinol + NAD+. Ubiquinone + NADH + H+ + 4 H+ <=> Ubiquinol + NAD+ + 4 H+ (R11945, EC 7.1.1.2). Catalysed by NADH-quinone oxidoreductase subunit A: E8M01_29360, E8M01_33050; NADH-quinone oxidoreductase subunit B: E8M01_29365, E8M01_33045; NADH-quinone oxidoreductase subunit C: E8M01_29370, E8M01_33040; NADH-quinone oxidoreductase subunit D: nuoD (E8M01_29375), E8M01_33035; NADH-quinone oxidoreductase subunit E: nuoE (E8M01_29380), nuoE (E8M01_33025); NADH-quinone oxidoreductase subunit F: nuoF (E8M01_29385), nuoF (E8M01_33020); NADH-quinone oxidoreductase subunit G: nuoG (E8M01_29390), E8M01_33010; NADH-quinone oxidoreductase subunit H: nuoH (E8M01_29405), nuoH (E8M01_33005); NADH-quinone oxidoreductase subunit I: E8M01_29400, nuoI (E8M01_33000); NADH-quinone oxidoreductase subunit J: E8M01_29325, E8M01_32995; NADH-quinone oxidoreductase subunit K: nuoK (E8M01_29330), nuoK (E8M01_32990); NADH-quinone oxidoreductase subunit L: nuoL (E8M01_32985); NADH-quinone oxidoreductase subunit M: E8M01_29350, E8M01_32980; NADH-quinone oxidoreductase subunit N: E8M01_29355, nuoN (E8M01_32975).

Other genes on the map
  petA (E8M01_03880): ubiquinol-cytochrome c reductase iron-sulfur subunit [K00411; EC 7.1.1.8]
  cydX (E8M01_07540): cytochrome bd-I oxidase subunit CydX [K00424; EC 7.1.1.7]
  E8M01_07550: cytochrome bd-I ubiquinol oxidase subunit CydA [K00425; EC 7.1.1.7]
  cydB (E8M01_07545): cytochrome d ubiquinol oxidase subunit II [K00426; EC 7.1.1.7]
  E8M01_34795: RNA degradosome polyphosphate kinase [K00937; EC 2.7.4.1]
  E8M01_10975: inorganic diphosphatase [K01507; EC 3.6.1.1]
  E8M01_13000: F0F1 ATP synthase subunit A [K02108]
  E8M01_13015: ATP F0F1 synthase subunit B [K02109]
  E8M01_15105: F0F1 ATP synthase subunit alpha [K02111; EC 7.1.2.2, 7.2.2.1]
  atpD (E8M01_15120): F0F1 ATP synthase subunit beta [K02112; EC 7.1.2.2, 7.2.2.1]
  E8M01_16860: protoheme IX farnesyltransferase [K02257; EC 2.5.1.141]
  E8M01_34630: heme A synthase [K02259; EC 1.17.99.9]
  ctaD (E8M01_16855): cytochrome c oxidase subunit I [K02274; EC 7.1.1.9]
  ctaD (E8M01_25995): cytochrome c oxidase subunit I [K02274; EC 7.1.1.9]
  coxB (E8M01_16850): cytochrome c oxidase subunit II [K02275; EC 7.1.1.9]
  E8M01_25990: cytochrome c oxidase subunit II [K02275; EC 7.1.1.9]
  E8M01_16875: cytochrome c oxidase subunit 3 [K02276; EC 7.1.1.9]
  E8M01_26000: cytochrome-c oxidase [K02276; EC 7.1.1.9]
  E8M01_26005: bb3-type cytochrome oxidase subunit IV [K02276; EC 7.1.1.9]
  E8M01_26010: cytochrome C oxidase subunit IV [K02277; EC 7.1.1.9]
  E8M01_11885: NAD(P)/FAD-dependent oxidoreductase [K03885; EC 1.6.5.9]
  E8M01_27395: NAD(P)/FAD-dependent oxidoreductase [K03885; EC 1.6.5.9]
  E8M01_09180: cytochrome c family protein [K08738]

Modules complete in this genome
  Cytochrome bd ubiquinol oxidase (M00153)
  NADH:quinone oxidoreductase, prokaryotes (M00144)
  Succinate dehydrogenase, prokaryotes (M00149)
  Cytochrome bc1 complex respiratory unit (M00151)
  Cytochrome c oxidase, prokaryotes (M00155)
  F-type ATPase, prokaryotes and chloroplasts (M00157)
